Redox homeostasis > singlet oxygen-induced signalling > EXECUTER-cleavage protease (FtsH2)
Physcomitrium patens, MapMan bin assignment (MapMan store resource 542)

Identifier: 10.8.2
Parent bin: Redox homeostasis > singlet oxygen-induced signalling

Genes assigned to this bin (5):
pp3c12_22830v3.1 pp3c23_14665v3.1 pp3c20_5760v3.1 pp3c24_15420v3.1 pp3c23_14660v3.1
